L-phenylalanine biosynthesis in Hyunsoonleella jejuensis

Class: Amino-acid biosynthesis. Proteins placed by automatic annotation (unreviewed entries).

Sub-pathway: phenylpyruvate from prephenate
Step 1 of 1: prephenate dehydratase (EC 4.2.1.51). Genes: SAMN05421824_0940 (A0A1H9CLD3)
  prephenate + H(+) = 3-phenylpyruvate + CO2 + H2O [RHEA:21648]
